Target: Nfia
Organism: Mus musculus (translated from human by orthology)
Evidence: text mining, prediction, high-throughput screens or automatic expansion of pathway diagrams; not curated as such by hand
Identifier: Q02780
Protein name: Nuclear factor 1 A-type

Text-mined or predicted regulation:
1. Gsk3b (Glycogen synthase kinase-3 beta) acts on Nfia [NetworKIN; PMID 17570479]
2. Mapk8 acts on Nfia [NetworKIN; PMID 17570479]
3. Esr1 (Estrogen receptor) regulates transcription of Nfia [ARACNe-GTEx, HTRIdb, PAZAR, DoRothEA confidence D; PMID 18414489]
4. Nfia (Nuclear factor 1 A-type) induces transcription of Nfia [ExTRI; PMID 23946414]
5. Nfic (Nuclear factor 1 C-type) induces transcription of Nfia [ARACNe-GTEx, GEREDB, ReMap, DoRothEA confidence C; PMID 9407049]
6. Transcription factors without a cited paper, each regulates transcription of Nfia: Adnp, Arid2, Arid3a, Atf1, Atf2, Bach1, Bhlhe40, Cebpb, Cebpd, Cebpg, Creb1, Creb3l1, Crem, E2f4, E2f5, E2f6, Elf1, Erg, Etv4, Foxa2, Foxj2, Foxk2, Foxm1, Foxo1, Gabpa, Grhl2, Hbp1, Hes1, Hhex, Hif1a, Hmbox1, Hmgn3, Hnf1b, Hnf4g, Ikzf1, Irf1, Irf2, Irf4, Jun, Jund, Kdm5b, Klf13, Klf3, Klf9, Mafb, Mafg, Max, Mbd1, Mxi1, Mybl2, Myc, Mycn, Mynn, Nanog, Neurod1, Nfe2, Nfe2l2, Nfkb1, Nfya, Nme2, Nr1h2, Nr2c2, Nr2f1, Nr2f6, Nrf1, Onecut1, Pax8, Pbx2, Pdx1, Pknox1, Pou4f2, Pou5f1, Prox1, Rela, Rfx5, Runx1, Setdb1, Six2, Smad1, Smad3, Smad5, Sox10, Sox13, Sox2, Sox6, Sp1, Stat5a, Tbp, Tcf12, Tcf7, Tead4, Terf1, Terf2, Tfap4, Tgif2, Tp63, Twist1, Yy1, Zbtb7a, Zc3h8, Zfp384, Zfp644, Zhx1, Zkscan1, Znf143, Znf24, Znf318, Znf750 [ReMap, DoRothEA confidence D]; Arnt, Atf3, Elf3, Hoxb13, Maz, Rxra [HOCOMOCO, ReMap, DoRothEA confidence C]; Atf7, Esrra, Etv1, Foxp1, Gm28047, Meis1, Meis2, Nr2f2, Nr3c1, Pgr, Tcf7l2, Zeb2 [ARACNe-GTEx, ReMap, DoRothEA confidence C]; Cdx2 [HOCOMOCO, JASPAR, ReMap, DoRothEA confidence C]; Cebpa, Ctcf, E2f1, Ets1, Fos, Foxa1, Gata2, Gata3, Hnf4a, Mitf, Prdm14 [PAZAR, ReMap, DoRothEA confidence B]; Egr1 [HOCOMOCO, PAZAR, ReMap, DoRothEA confidence B]; Gata1, Maff, Mafk [ENCODE-proximal, ReMap, DoRothEA confidence D]; Stat1 [HOCOMOCO, PAZAR, DoRothEA confidence C]; Tfap2c [PAZAR, DoRothEA confidence D]; Znf740 [JASPAR, ReMap, DoRothEA confidence C]
7. Phosphorylation at Ser287 by Gsk3b [KEA; PMID 17570479]; Mapk8 [KEA; PMID 17570479]
8. Phosphorylation at Ser310 by Gsk3b [KEA; PMID 17570479]; Mapk8 [KEA; PMID 17570479]